A KEGG organism pathway
Organism: Pseudoduganella armeniaca (Prokaryotes > Bacteria > Betaproteobacteria > Pseudoduganella)
The steps and any description are KEGG's general ones. This genome's genes are matched to them by orthology.

Genes:
* C9I28_01160: D-alanyl-D-alanine dipeptidase [K08641; EC 3.4.13.22]
* C9I28_07245: D-alanine--D-alanine ligase [K01921; EC 6.3.2.4]
* alr (C9I28_11975): alanine racemase [K01775; EC 5.1.1.1]
* C9I28_07215: UDP-N-acetylmuramoyl-tripeptide--D-alanyl-D-alanine ligase [K01929; EC 6.3.2.10]
* C9I28_07220: phospho-N-acetylmuramoyl-pentapeptide-transferase [K01000; EC 2.7.8.13]
* murG (C9I28_07235): undecaprenyldiphospho-muramoylpentapeptide beta-N-acetylglucosaminyltransferase [K02563; EC 2.4.1.227]

Name of this pathway: Vancomycin resistance - Pseudoduganella armeniaca
KEGG pathway masz01502
Class: Human Diseases > Drug resistance: antimicrobial

Vancomycin (VCM) is a glycopeptide antibiotic agent that inhibits the synthesis of peptidolgycan in the production of bacterial cell walls. It is active in most Gram-positive bacteria and acts by binding to the D-Ala-D-Ala C-terminus of pentapeptide, thus blocking the addition of subunits to the peptidoglycan backbone. The resistance to VCM was first described among enterococci in the late 1980s in Europe. Subsequently, vancomycin-resistant enteococci (VRE) have been observed in many countries. The genes encoding resistance are carried on plasmids that can tranfer themselves from cell to cell and on tranponsons that can jump from plamids to the chromosome. Up to now, at least six resistance operon types are characterized, namely VanA, VanB, VanC, VanD, VanE and VanG. The VanA and VanB operons are detected on plasmids or in the chromosome, whereas the rest are found in the chromosome. In addition, Streptomyces, which is non-pathogenic, non-glycopeptide-producing actinomycete, also shows high-level resistance to VCM. In Streptomyces, novel genes (vanK and vanJ) are characterized with no counterparts found in the resistance clusters of pathogenic bacteria. The expression of vancomycin resistance pathway is induced by the VanS-VanR two component system, and D-Ala-D-Lac or D-Ala-D-Ser dipsipeptides are formed in place of D-Ala-D-Ala dipeptide. Thus, VCM cannot bind to pentadepsipeptide[D-Lac] or pentadepsipeptide[D-Ser]. The D-Ala-D-Lac variation shows high levels of resistance to VCM, especially in VanA type, wheras the D-Ala-D-Ser variation shows low levels of resistance. The modified pepidoglycan can interact with cross-linking enzymes (PBPs), thus cell wall is successfully formed.
